L-leucine degradation in Musca domestica

Class: Amino-acid degradation. Proteins placed by automatic annotation (unreviewed entries).

Sub-pathway: (S)-3-hydroxy-3-methylglutaryl-CoA from 3-isovaleryl-CoA
Step 1 of 3: isovaleryl-CoA dehydrogenase (EC 1.3.8.4); short-chain acyl-CoA dehydrogenase (EC 1.3.8.1). Genes: T1PCM6
  3-methylbutanoyl-CoA + oxidized [electron-transfer flavoprotein] + H(+) = 3-methylbut-2-enoyl-CoA + reduced [electron-transfer flavoprotein] [RHEA:12276]
  butanoyl-CoA + oxidized [electron-transfer flavoprotein] + H(+) = (2E)-butenoyl-CoA + reduced [electron-transfer flavoprotein] [RHEA:24004]
  pentanoyl-CoA + oxidized [electron-transfer flavoprotein] + H(+) = (2E)-pentenoyl-CoA + reduced [electron-transfer flavoprotein] [RHEA:43456]
  hexanoyl-CoA + oxidized [electron-transfer flavoprotein] + H(+) = (2E)-hexenoyl-CoA + reduced [electron-transfer flavoprotein] [RHEA:43464]
Step 2 of 3: methylcrotonoyl-CoA carboxylase (EC 6.4.1.4). Genes: T1PBE2
  3-methylbut-2-enoyl-CoA + hydrogencarbonate + ATP = 3-methyl-(2E)-glutaconyl-CoA + ADP + phosphate + H(+) [RHEA:13589]
